Organism: Limnohabitans curvus. Proteins placed by automatic annotation (unreviewed entries).

Member: anhydro-N-acetylmuramic acid kinase (EC 2.7.1.170). Genes: anmK (B9Z44_05380, A0A315EPC9)
  1,6-anhydro-N-acetyl-beta-muramate + ATP + H2O = N-acetyl-D-muramate 6-phosphate + ADP + H(+) [RHEA:24952]
Member: UDP-N-acetylmuramate L-alanyl-gamma-D-glutamyl-meso-2,6-diaminoheptanedioate ligase (EC 6.3.2.45). Genes: mpl (B9Z44_09425, A0A315EUS1)
  UDP-N-acetyl-alpha-D-muramate + L-alanyl-gamma-D-glutamyl-meso-2,6-diaminopimelate + ATP = UDP-N-acetyl-alpha-D-muramoyl-L-alanyl-gamma-D-glutamyl-meso-2,6-diaminopimelate + ADP + phosphate + H(+) [RHEA:29563]
Other members. Genes: nagZ (B9Z44_03905, A0A315ENL7)

Pathway: peptidoglycan recycling (cell wall biogenesis) in Limnohabitans curvus.
